Path2Models BMID000000141709: Biosynthesis of vancomycin group antibiotics
Organism: Brucella abortus (strain 2308)
1 reaction and 4 genes.
The model assigns no subsystems; reactions are grouped by the KEGG pathway of their KEGG reaction, so a group may be only a fragment of its pathway. Arrows are two-way because the pipeline did not curate directions.

- H2O + dTDP-4-dehydro-6-deoxy-alpha-D-glucose ⇌ dTDP-alpha-D-glucose in the intracellular. dTDPglucose 4,6-hydro-lyase (EC 4.2.1.46), encoded by BAB2_0384 or BAB2_0695 or MetaCyc_GJOQ_2628_MONOMER or MetaCyc_GJOQ_2947_MONOMER.